EMBL GEMs Negativicoccus massiliensis AT7: Methionine Metabolism
Organism: Negativicoccus massiliensis AT7
11 reactions and 7 genes.
The model file names no subsystems; reactions are grouped by the subsystem or pathway that their identifiers have in BiGG, VMH, KEGG or MetaCyc, so a group may be only a fragment of its pathway.

- Acetyl-CoA + L-Homoserine ⇌ CoA + O Acetyl L homoserine in the cytosol. Homoserine O trans acetylase (EC 2.3.1.31), encoded by WP_075939519.1.
- Hydrogen sulfide + O Acetyl L homoserine → Acetate + H+ + L-Homocysteine in the cytosol. O acetylhomoserine  thiol  lyase (EC 2.5.1.49), no gene assigned.
- S-Adenosyl-L-homocysteine + H2O ⇌ Adenosine + L-Homocysteine in the cytosol. Adenosylhomocysteinase (EC 3.3.1.1), encoded by WP_075938735.1.
- L-Homoserine + Succinyl-CoA → CoA + O-Succinyl-L-homoserine in the cytosol. Homoserine O-succinyltransferase (EC 2.3.1.46), no gene assigned.
- S-Adenosyl-L-methionine + Cytosine ⇌ S-Adenosyl-L-homocysteine + H+ + 5-Methylcytosine in the cytosol. Cytosine 5 methyltransferase (EC 2.1.1.37), no gene assigned.
- ATP + H2O + L-Methionine → S-Adenosyl-L-methionine + Phosphate + Diphosphate in the cytosol. Methionine adenosyltransferase (EC 2.5.1.6), encoded by WP_075938719.1.
- H2O + L-Methionine → 2-Oxobutanoate + Ammonium + Methanethiol in the cytosol. Methionine g lyase (EC 4.4.1.11), encoded by WP_075939612.1.
- Hydrogen peroxide + L-Methionine → H2O + L-Methionine Sulfoxide in the cytosol. Methionine oxidation (spontaneous), spontaneous (no gene).
- L-Methionine Sulfoxide + Reduced thioredoxin → H2O + L-Methionine + Oxidized thioredoxin in the cytosol. L-methionine-S-oxide reductase (EC 1.8.4.14), encoded by WP_075938914.1 or WP_075939342.1 or (WP_075938965.1 and WP_075939342.1).
- Hydrogen peroxide + L-Methionine → H2O + L-methionine-R-sulfoxide in the cytosol. Methionine oxidation 2 (spontaneous), spontaneous (no gene).
- L-methionine-R-sulfoxide + Reduced thioredoxin → H2O + L-Methionine + Oxidized thioredoxin in the cytosol. L-methionine-R-sulfoxide reductase (EC 1.8.4.14), encoded by WP_075938914.1.